Urea cycle in Mus musculus

Class: Nitrogen metabolism. Proteins placed by automatic annotation (unreviewed entries).

Sub-pathway: L-citrulline from L-ornithine and carbamoyl phosphate
Step 1 of 1: ornithine carbamoyltransferase (EC 2.1.3.3). Genes: Otc (Q543H3)
  carbamoyl phosphate + L-ornithine = L-citrulline + phosphate + H(+) [RHEA:19513]

Sub-pathway: (N(omega)-L-arginino)succinate from L-aspartate and L-citrulline
Step 1 of 1: argininosuccinate synthase (EC 6.3.4.5). Genes: Ass1 (Q3UEJ7)
  L-citrulline + L-aspartate + ATP = 2-(N(omega)-L-arginino)succinate + AMP + diphosphate + H(+) [RHEA:10932]

Sub-pathway: L-arginine and fumarate from (N(omega)-L-arginino)succinate
Step 1 of 1: argininosuccinate lyase (EC 4.3.2.1). Genes: Asl (E0CY49)
  2-(N(omega)-L-arginino)succinate = fumarate + L-arginine [RHEA:24020]

Sub-pathway: L-ornithine and urea from L-arginine
Step 1 of 1: arginase (EC 3.5.3.1). Genes: Arg2 (Q8R1Q7)
  L-arginine + H2O = urea + L-ornithine [RHEA:20569]

Not placed at a step:
Other members. Genes: Otc (F6XSJ2)
